5-phospho-alpha-D-ribose 1-diphosphate biosynthesis in Humitalea rosea

Class: Metabolic intermediate biosynthesis. Proteins placed by automatic annotation (unreviewed entries).

Sub-pathway: 5-phospho-alpha-D-ribose 1-diphosphate from D-ribose 5-phosphate (route I)
Step 1 of 1: ribose-phosphate diphosphokinase (EC 2.7.6.1). Genes: prs (C8P66_111160, A0A2W7IJA2)
  D-ribose 5-phosphate + ATP = 5-phospho-alpha-D-ribose 1-diphosphate + AMP + H(+) [RHEA:15609]

Sub-pathway: 5-phospho-alpha-D-ribose 1-diphosphate from D-ribose 5-phosphate (route II)
Step 3 of 3: ribose 1,5-bisphosphate phosphokinase (EC 2.7.4.23). Genes: phnN (C8P66_10177, A0A2W7ITM6)
  alpha-D-ribose 1,5-bisphosphate + ATP = 5-phospho-alpha-D-ribose 1-diphosphate + ADP [RHEA:20109]
